Malonyl-CoA biosynthesis in Candidatus Pseudothioglobus singularis PS1

Class: Lipid metabolism. Proteins placed by automatic annotation (unreviewed entries).

Sub-pathway: malonyl-CoA from acetyl-CoA
Step 1 of 1: biotin carboxylase (EC 6.3.4.14). Genes: W908_00190 (A0A0M4L450)
  N(6)-biotinyl-L-lysyl-[protein] + hydrogencarbonate + ATP = N(6)-carboxybiotinyl-L-lysyl-[protein] + ADP + phosphate + H(+) [RHEA:13501]
Step 1 of 1: acetyl-CoA carboxytransferase (EC 2.1.3.15). Genes: accA (W908_00855, A0A0M3T1N5), accD (W908_07895, A0A0M4LGF7)
  N(6)-carboxybiotinyl-L-lysyl-[protein] + acetyl-CoA = N(6)-biotinyl-L-lysyl-[protein] + malonyl-CoA [RHEA:54728]
